Organism: Mus musculus
Source: Rat Genome Database disease ontology annotations
Evidence codes: ISO sequence orthology

Genes annotated directly (1):
- Kynu (kynureninase): ISO from OMIM; ISO from ClinVar PMID:17334708

Disease: Vertebral, Cardiac, Renal, and Limb Defects Syndrome 2
An autosomal recessive congenital malformation syndrome characterized by vertebral segmentation abnormalities, congenital cardiac defects, renal, and distal mild limb defects.(OMIM)
Identifier: DOID:9003412
Synonyms: congenital NAD deficiency disorder 2; KYNURENINASE DEFICIENCY, COMPLETE; VCRL2
Parent terms: is a Vertebral, Cardiac, Renal, and Limb Defects Syndromes; is a amino acid metabolic disorder
